Pathway: Pyruvate metabolism - Hydra vulgaris (swiftwater hydra)
KEGG pathway hmg00620
Organism: Hydra vulgaris (swiftwater hydra) (Eukaryotes > Animals > other Eumetazoa > Cnidarians)
The steps and any description are KEGG's general ones. This genome's genes are matched to them by orthology.
Class: Metabolism > Carbohydrate metabolism

Pyruvate oxidation, pyruvate => acetyl-CoA (module M00307, complete in this genome):
(1) Pyruvate + Thiamin diphosphate => 2-(alpha-Hydroxyethyl)thiamine diphosphate. Pyruvate + Thiamin diphosphate <=> 2-(alpha-Hydroxyethyl)thiamine diphosphate + CO2 (R00014, EC 1.2.4.1). Catalysed by pyruvate dehydrogenase E1 component subunit alpha: LOC101234944 (101234944); pyruvate dehydrogenase E1 component subunit beta: LOC100207420 (100207420).
(2) 2-(alpha-Hydroxyethyl)thiamine diphosphate + Enzyme N6-(lipoyl)lysine <=> [Dihydrolipoyllysine-residue acetyltransferase] S-acetyldihydrolipoyllysine + Thiamin diphosphate (R03270, EC 1.2.4.1). Catalysed by pyruvate dehydrogenase E1 component subunit alpha: LOC101234944; pyruvate dehydrogenase E1 component subunit beta: LOC100207420.
(3) [Dihydrolipoyllysine-residue acetyltransferase] S-acetyldihydrolipoyllysine <=> Acetyl-CoA + Enzyme N6-(dihydrolipoyl)lysine. Acetyl-CoA + Enzyme N6-(dihydrolipoyl)lysine <=> CoA + [Dihydrolipoyllysine-residue acetyltransferase] S-acetyldihydrolipoyllysine (R02569, EC 2.3.1.12). Catalysed by pyruvate dehydrogenase E2 component (dihydrolipoyllysine-residue acetyltransferase): LOC100214734 (100214734).
  Alternative to steps 1-3: Pyruvate => Acetyl-CoA. Pyruvate + CoA + NAD+ <=> Acetyl-CoA + CO2 + NADH + H+ (R00209, EC 1.2.1.104). Catalysed by pyruvate dehydrogenase E1 component subunit alpha: LOC101234944; pyruvate dehydrogenase E1 component subunit beta: LOC100207420; dihydrolipoyl dehydrogenase: LOC100203520 (100203520); pyruvate dehydrogenase E2 component (dihydrolipoyllysine-residue acetyltransferase): LOC100214734.
(4) Enzyme N6-(dihydrolipoyl)lysine <=> Enzyme N6-(lipoyl)lysine. Enzyme N6-(dihydrolipoyl)lysine + NAD+ <=> Enzyme N6-(lipoyl)lysine + NADH + H+ (R07618, EC 1.8.1.4). Catalysed by dihydrolipoyl dehydrogenase: LOC100203520.

Further reactions:
  (S)-Malate <=> Pyruvate + CO2. (S)-Malate + NADP+ <=> Pyruvate + CO2 + NADPH + H+ (R00216, EC 1.1.1.40). Catalysed by malate dehydrogenase (oxaloacetate-decarboxylating)(NADP+): LOC100197083 (100197083).
  Oxaloacetate <=> (S)-Malate. (S)-Malate + NAD+ <=> Oxaloacetate + NADH + H+ (R00342, EC 1.1.1.37). Catalysed by malate dehydrogenase: LOC100208718 (100208718); malate dehydrogenase: LOC100210170 (100210170).
  Phosphoenolpyruvate => Pyruvate. ATP + Pyruvate <=> ADP + Phosphoenolpyruvate (R00200, EC 2.7.1.40). Catalysed by pyruvate kinase: LOC100198978 (100198978).
  Acetyl phosphate => Acetate. Acetyl phosphate + H2O <=> Acetate + Orthophosphate (R00317, EC 3.6.1.7). Catalysed by acylphosphatase: LOC101239359 (101239359).
  Acetate <=> Acetyl adenylate. ATP + Acetate <=> Diphosphate + Acetyl adenylate (R00316, EC 6.2.1.1). Catalysed by acetyl-CoA synthetase: LOC100203904 (100203904), LOC100211402 (100211402).
  Acetyl adenylate <=> Acetyl-CoA. Acetyl adenylate + CoA <=> AMP + Acetyl-CoA (R00236, EC 6.2.1.1). Catalysed by acetyl-CoA synthetase: LOC100203904, LOC100211402.
  Acetyl-CoA => Acetoacetyl-CoA. 2 Acetyl-CoA <=> CoA + Acetoacetyl-CoA (R00238, EC 2.3.1.9). Catalysed by acetyl-CoA C-acetyltransferase: LOC100202235 (100202235), LOC100213581 (100213581).
  Pyruvate => Oxaloacetate. ATP + Pyruvate + HCO3- <=> ADP + Orthophosphate + Oxaloacetate (R00344, EC 6.4.1.1). Catalysed by pyruvate carboxylase: LOC100200393 (100200393).
  Acetyl-CoA => Malonyl-CoA. ATP + Acetyl-CoA + HCO3- <=> ADP + Orthophosphate + Malonyl-CoA (R00742, EC 6.4.1.2). Catalysed by acetyl-CoA carboxylase / biotin carboxylase 1: LOC100197634 (100197634).
  Phosphoenolpyruvate => Pyruvate. Nucleoside triphosphate + Pyruvate <=> NDP + Phosphoenolpyruvate (R02320, EC 2.7.1.40). Catalysed by pyruvate kinase: LOC100198978.
  Oxaloacetate <=> Phosphoenolpyruvate. GTP + Oxaloacetate <=> GDP + Phosphoenolpyruvate + CO2 (R00431, EC 4.1.1.32). Catalysed by phosphoenolpyruvate carboxykinase (GTP): LOC100197663 (100197663), LOC100199843 (100199843), LOC100213324 (100213324).
  Oxaloacetate <=> Phosphoenolpyruvate. ITP + Oxaloacetate <=> IDP + Phosphoenolpyruvate + CO2 (R00726, EC 4.1.1.32). Catalysed by phosphoenolpyruvate carboxykinase (GTP): LOC100197663, LOC100199843, LOC100213324.
  (S)-Malate <=> Fumarate. (S)-Malate <=> Fumarate + H2O (R01082, EC 4.2.1.2). Catalysed by fumarate hydratase, class II: LOC100204298 (100204298).
  Ethanol <=> Acetaldehyde. Ethanol + NADP+ <=> Acetaldehyde + NADPH + H+ (R00746, EC 1.1.1.2). Catalysed by alcohol dehydrogenase (NADP+): LOC100200051 (100200051), LOC100203380 (100203380).
  Acetaldehyde <=> Acetate. Acetaldehyde + NAD+ + H2O <=> Acetate + NADH + H+ (R00710, EC 1.2.1.3). Catalysed by aldehyde dehydrogenase (NAD+): LOC100198752 (100198752), LOC100201630 (100201630), LOC100202971 (100202971), LOC100205406 (100205406); aldehyde dehydrogenase family 9 member A1: LOC100205388 (100205388); aldehyde dehydrogenase family 7 member A1: LOC100198995 (100198995).
  Ethanol <=> Acetaldehyde. Ethanol + NAD+ <=> Acetaldehyde + NADH + H+ (R00754, EC 1.1.1.1). Catalysed by S-(hydroxymethyl)glutathione dehydrogenase / alcohol dehydrogenase: LOC100208817 (100208817).
  (R)-S-Lactoylglutathione => (R)-Lactate. (R)-S-Lactoylglutathione + H2O <=> Glutathione + (R)-Lactate (R01736, EC 3.1.2.6). Catalysed by hydroxyacylglutathione hydrolase: LOC100209346 (100209346).
  (R)-S-Lactoylglutathione <=> Methylglyoxal. (R)-S-Lactoylglutathione <=> Glutathione + Methylglyoxal (R02530, EC 4.4.1.5). Catalysed by lactoylglutathione lyase: LOC100214001 (100214001).

Compounds on the reference map, across all species:
Pyruvate; Acetyl-CoA; Acetate; Oxaloacetate; Succinate; Formate; Thiamin diphosphate; Phosphoenolpyruvate; Malonyl-CoA; Acetaldehyde; Fumarate; (S)-Malate; (S)-Lactate; Acetyl phosphate; (R)-Lactate; Acetoacetyl-CoA; (S)-Lactaldehyde; Ethanol; Methylglyoxal; (R)-Lactaldehyde; (R)-2-Hydroxybutane-1,2,4-tricarboxylate; (R)-2-Ethylmalate; alpha-Isopropylmalate; Acetylenedicarboxylate; (R)-S-Lactoylglutathione; 2-Hydroxyethylenedicarboxylate; 2-(alpha-Hydroxyethyl)thiamine diphosphate; Acetyl adenylate; 2-Propylmalate; Enzyme N6-(lipoyl)lysine; Enzyme N6-(dihydrolipoyl)lysine; [Dihydrolipoyllysine-residue acetyltransferase] S-acetyldihydrolipoyllysine

Modules complete in this genome:
  Pyruvate oxidation, pyruvate => acetyl-CoA (M00307)

Related pathways:
  Glycolysis / Gluconeogenesis; Citrate cycle (TCA cycle); Fatty acid biosynthesis; Alanine, aspartate and glutamate metabolism; Glycine, serine and threonine metabolism; Valine, leucine and isoleucine biosynthesis; Glyoxylate and dicarboxylate metabolism; Propanoate metabolism; Butanoate metabolism; Nicotinate and nicotinamide metabolism
